UDP-N-acetyl-alpha-D-glucosamine biosynthesis in Planktothrix agardhii NIVA-CYA 126/8

Class: Nucleotide-sugar biosynthesis. Proteins placed by automatic annotation (unreviewed entries).

Sub-pathway: UDP-N-acetyl-alpha-D-glucosamine from N-acetyl-alpha-D-glucosamine 1-phosphate
Step 1 of 1: UDP-N-acetylglucosamine diphosphorylase (EC 2.7.7.23); glucosamine-1-phosphate N-acetyltransferase (EC 2.3.1.157). Genes: glmU (A19Y_0834, A0A073CE88)
  N-acetyl-alpha-D-glucosamine 1-phosphate + UTP + H(+) = UDP-N-acetyl-alpha-D-glucosamine + diphosphate [RHEA:13509]
  alpha-D-glucosamine 1-phosphate + acetyl-CoA = N-acetyl-alpha-D-glucosamine 1-phosphate + CoA + H(+) [RHEA:13725]
